ABA biosynthesis and mediated signaling

Organism: Amborella trichopoda
Source: Plant Reactome R-ATR-3899368

Inferred computationally, by protein orthology, from the curated rice pathway; names of forms and residue numbers follow that pathway's proteins.

Part of: Hormone signaling, transport, and metabolism
Child pathways:
- Abscisic acid biosynthesis
- Abscisic acid (ABA) mediated signaling

Participating genes (sub-pathways included) (11): CPK6, LOC18421556, LOC18421557, LOC18427334, LOC18428775, LOC18430906, LOC18433036, LOC18435236, LOC18436263, LOC18442679, OZS1